XMP biosynthesis via de novo pathway in Paenibacillus oryzisoli

Class: Purine metabolism. Proteins placed by automatic annotation (unreviewed entries).

Sub-pathway: XMP from IMP
Step 1 of 1: IMP dehydrogenase (EC 1.1.1.205). Genes: guaB (A8708_34580, A0A198A0J8)
  IMP + NAD(+) + H2O = XMP + NADH + H(+) [RHEA:11708]
